Coenzyme F0 biosynthesis in Parathermosynechococcus lividus PCC 6715

Class: Cofactor biosynthesis. Proteins placed by automatic annotation (unreviewed entries).

Member: 5-amino-6-(D-ribitylamino)uracil--L-tyrosine 4-hydroxyphenyl transferase (EC 2.5.1.147). Genes: cofH (BRW62_07230, A0A2D2Q4Y6)
  5-amino-6-(D-ribitylamino)uracil + L-tyrosine + S-adenosyl-L-methionine = 5-amino-5-(4-hydroxybenzyl)-6-(D-ribitylimino)-5,6-dihydrouracil + 2-iminoacetate + 5'-deoxyadenosine + L-methionine + H(+) [RHEA:55200]
